Organism: Georgenia yuyongxinii. Proteins placed by automatic annotation (unreviewed entries).

Sub-pathway: ppGpp from GTP
Step 1 of 2: GTP diphosphokinase (EC 2.7.6.5). Genes: FJ693_18765 (A0A552WL13)
  GTP + ATP = guanosine 3'-diphosphate 5'-triphosphate + AMP [RHEA:22088]

Pathway: ppGpp biosynthesis (purine metabolism) in Georgenia yuyongxinii.
